A KEGG organism pathway
Organism: Neogale vison (American mink) (Eukaryotes > Animals > Mammals > Carnivora)
Genes are placed on KEGG's reference pathway by orthology. The organism may not use every step.

Interactions and regulation (reference wiring, genes placed by orthology):
- WNT1 group (WNT1, WNT2B, WNT2, WNT3, WNT3A, WNT4, WNT5B, WNT5A, WNT6, WNT7B, WNT7A, WNT9B, WNT9A, WNT10B, WNT10A, WNT11, WNT16) activates FZD7 group (FZD7, FZD1, FZD2, FZD3, FZD4, FZD8, FZD5, FZD6, FZD9, FZD10).
- FZD7 group activates DVL1/DVL2/DVL3.
- DVL1/DVL2/DVL3 inhibits GSK3B.
- The complex of GSK3B + AXIN1/AXIN2 + APC2/APC inhibits CTNNB1.
- The complex of PARD6G/PARD6A/PARD6B + PRKCI/PRKCZ + CDC42/122901810 [CDC42] + PARD3 binds the complex of MAGI1 + PTEN.
- UBE3A inhibits the complex of CRB3 + PATJ + PALS1, the complex of MAGI1 + PTEN and the complex of SCRIB + DLG1/DLG2/DLG3 + LLGL2/LLGL1.
- TLR3 activates TICAM1.
- TICAM1 activates TRAF3.
- TRAF3 activates the complex of IKBKE + TBK1.
- The complex of IKBKE + TBK1 activates IRF3.
- IRF3 induces expression of IFNB1.
- UBE3A activates CTNNB1.
- CTNNB1 binds TERT.
- TERT binds TCF7/TCF7L1/TCF7L2.
- EP300/CREBBP activates TP53.
- TADA3 activates TP53.
- VWF group (VWF, THBS1, THBS2, COMP, THBS4, THBS3, FN1, COL1A2, COL1A1, COL2A1, COL4A5, COL4A4, COL4A3, COL4A2, COL4A1, COL6A3, COL6A2, COL6A1, COL6A5, COL6A6, COL9A2, COL9A1, COL9A3, LAMA1, LAMA2, LAMA3, LAMA5, LAMA4, LAMB1, LAMB2, LAMB3, LAMB4, LAMC1, LAMC2, LAMC3, CHAD, RELN, SPP1, VTN, TNXB, TNC, TNR, TNN, IBSP, 122897668 [COL4A], 122910132 [COL6A]) activates the complex of ITGA1 group (ITGA1, ITGA2, ITGA2B, ITGA3, ITGA4, ITGA5, ITGA6, ITGA7, ITGA8, ITGA9, ITGA10, ITGA11, ITGAV) + ITGB1 group (ITGB1, ITGB3, ITGB4, ITGB5, ITGB6, ITGB7, ITGB8) + PTK2.
- TNF activates TNFRSF1A.
- FASLG activates FAS.
- FAS activates FADD.
- FADD activates CASP8.
- CASP8 activates CASP3.
- TRADD activates FADD.
- PTK2 activates PXN.
- PTEN inhibits Phosphatidylinositol-3,4,5-trisphosphate.
- Phosphatidylinositol-3,4,5-trisphosphate activates AKT1/AKT2/AKT3.
- AKT1/AKT2/AKT3 inhibits the complex of TSC1 + TSC2 and FOXO1.
- AKT1/AKT2/AKT3 inhibits BAD and GSK3B by phosphorylation.
- AKT1/AKT2/AKT3 activates IKBKG/CHUK/IKBKB and MDM2 by phosphorylation.
- AKT1/AKT2/AKT3 indirectly activates VEGFA.
- The complex of TSC1 + TSC2 inhibits RHEB.
- RHEB activates MTOR.
- MTOR activates RPS6KB1/RPS6KB2 by phosphorylation.
- MTOR inhibits EIF4EBP1 by phosphorylation.
- IKBKG/CHUK/IKBKB indirectly activates NFKB1/RELA.
- GSK3B inhibits CCND1 by phosphorylation.
- FOXO1 induces expression of CDKN1B and CDKN1A.
- CDKN1A inhibits the complex of CDK2 + CCNE2/CCNE1.
- The complex of CDK2 + CCNE2/CCNE1 activates RB1/RBL1/RBL2.
- RB1/RBL1/RBL2 dissociates from E2F1.
- E2F1 induces expression of CCNA2/CCNA1 and CCNE2/CCNE1.
- CDKN1B inhibits the complex of CDK4/CDK6 + CCND1/CCND2/CCND3 and the complex of CDK2 + CCNE2/CCNE1.
- The complex of CDK4/CDK6 + CCND1/CCND2/CCND3 activates RB1/RBL1/RBL2.
- MDM2 inhibits TP53.
- UBE3A inhibits the complex of TSC1 + TSC2 by phosphorylation.
- PPP2CB group (PPP2CB, PPP2R1A, PPP2R1B, PPP2R2B, PPP2R2A, PPP2R2C, PPP2R2D, PPP2R3C, PPP2R3B, PPP2R3A, PPP2R5C, PPP2R5E, PPP2R5D, PPP2R5B, PPP2R5A, 122891679 [PPP2C]) inhibits AKT1/AKT2/AKT3.
- UBE3A inhibits TP53.
- TP53 induces expression of CDKN1B and CDKN1A.
- PSMC1/122898887 [PSMC1] activates RB1/RBL1/RBL2.
- PDGFRB activates PIK3CD group (PIK3CD, PIK3CA, PIK3CB, PIK3R3, PIK3R2, PIK3R1) and GRB2.
- PIK3CD group activates Phosphatidylinositol-3,4,5-trisphosphate.
- GRB2 activates SOS2/SOS1.
- SOS2/SOS1 activates HRAS group (HRAS, KRAS, NRAS, 122899136 [NRAS]).
- HRAS group activates RAF1.
- RAF1 activates MAP2K1/MAP2K2 by phosphorylation.
- MAP2K1/MAP2K2 activates MAPK3/MAPK1 by phosphorylation.
- EGF activates EGFR.
- EGFR activates GRB2.
- EGFR induces expression of PTGS2.
- EGFR indirectly activates PIK3CD group.
- PTGS2 activates Prostaglandin E2.
- ATP6V1A group (ATP6V1A, ATP6V1B2, ATP6V1B1, ATP6V1C1, ATP6V1C2, ATP6V1D, ATP6V1E1, ATP6V1E2, ATP6V1F, ATP6V1G2, ATP6V1G1, ATP6V1G3, ATP6V1H, ATP6V0A2, ATP6V0A4, ATP6V0A1, TCIRG1, ATP6V0D2, ATP6V0D1, ATP6V0E1, ATP6V0E2, ATP6V0C, ATP6V0B, ATP6AP1, 122910634 [ATPeV1G], 122906194 [ATPeV0A], 122900776 [ATPeV0E], 122903946 [ATPeV0E]) inhibits EGFR.
- UBE3A inhibits NFX1.
- NFX1 represses expression of TERT.
- The complex of HDAC1/HDAC2/122912289 [HDAC1_2] + CHD4 inhibits IRF1.
- IRF1 induces expression of IFNB1.
- Prostaglandin E2 activates PTGER4.
- PTGER4 activates 122915932 [GNAS]/122915933 [GNAS].
- 122915932 [GNAS]/122915933 [GNAS] indirectly activates 3',5'-Cyclic AMP.
- 3',5'-Cyclic AMP activates PRKACB/PRKACA.
- PRKACB/PRKACA activates CREB1 group (CREB1, CREB3L2, CREB3L3, CREB3L1, CREB3, CREB3L4, CREB5).
- PRKACB/PRKACA inhibits BAX by phosphorylation.
- CREB1 group induces expression of PTGER4.
- IFNB1 group (IFNB1, 122916735 [IFNA], 122916921 [IFNA], 122916922 [IFNA], 122916923 [IFNA], 122916924 [IFNA], 122916925 [IFNA], 122916926 [IFNA], 122916927 [IFNA], 122916929 [IFNA], 122916930 [IFNA], 122916931 [IFNA], 122916932 [IFNA], 122916933 [IFNA], 122916934 [IFNA], 122916935 [IFNA], 122916936 [IFNA], 122916937 [IFNA], 122917563 [IFNA], 122917564 [IFNA]) activates the complex of IFNAR1 + IFNAR2.
- The complex of IFNAR1 + IFNAR2 activates STAT2.
- The complex of IFNAR1 + IFNAR2 binds JAK1 and TYK2.
- STAT2 binds STAT1.
- STAT1 binds STAT2.
- IRF9 binds the complex of STAT1 + STAT2.
- The complex of STAT1 + STAT2 induces expression of EIF2AK2, OASL/122903341 [OASL], MX1/MX2 and ISG15.
- JAG1 activates NOTCH1 group (NOTCH1, NOTCH2, NOTCH3, NOTCH4).
- MFNG/LFNG/RFNG inhibits NOTCH1 group.
- The complex of NFX1 + PSEN1 indirectly induces expression of NOTCH1 group.
- The complex of NOTCH1 group + RBPJ/RBPJL + MAML2/MAML1/MAML3 induces expression of HES1 group (HES1, HES2, HES6, HES7, HES3, HES4, HES5) and HEYL/HEY1/HEY2.

Genes:
- WNT2B (122900330): wingless-type MMTV integration site family, member 2 [K00182]
- WNT2 (122905010): wingless-type MMTV integration site family, member 2 [K00182]
- WNT3 (122906111): wingless-type MMTV integration site family, member 3 [K00312]
- WNT3A (122915172): wingless-type MMTV integration site family, member 3 [K00312]
- WNT4 (122899549): wingless-type MMTV integration site family, member 4 [K00408]
- WNT5B (122892672): wingless-type MMTV integration site family, member 5 [K00444]
- WNT5A (122909332): wingless-type MMTV integration site family, member 5 [K00444]
- WNT6 (122901741): wingless-type MMTV integration site family, member 6 [K00445]
- WNT7B (122891888): wingless-type MMTV integration site family, member 7 [K00572]
- WNT7A (122909162): wingless-type MMTV integration site family, member 7 [K00572]
- PKM (122893862): pyruvate kinase PKM isoform X1 [K00873; EC 2.7.1.40]
- PIK3CD (122899425): phosphatidylinositol 4,5-bisphosphate 3-kinase catalytic subunit delta isoform isoform X1 [K00922; EC 2.7.1.153]
- PIK3CA (122908712): phosphatidylinositol 4,5-bisphosphate 3-kinase catalytic subunit alpha isoform [K00922; EC 2.7.1.153]
- PIK3CB (122908899): phosphatidylinositol 4,5-bisphosphate 3-kinase catalytic subunit beta isoform [K00922; EC 2.7.1.153]
- WNT9B (122907313): wingless-type MMTV integration site family, member 9 [K01064]
- WNT9A (122915177): wingless-type MMTV integration site family, member 9 [K01064]
- PTEN (122900668): phosphatidylinositol 3,4,5-trisphosphate 3-phosphatase and dual-specificity protein phosphatase PTEN [K01110; EC 3.1.3.16, 3.1.3.48, 3.1.3.67]
- WNT10B (122891306): wingless-type MMTV integration site family, member 10 [K01357]
- WNT10A (122902316): wingless-type MMTV integration site family, member 10 [K01357]
- WNT11 (122912568): wingless-type MMTV integration site family, member 11 [K01384]
- WNT16 (122905021): wingless-type MMTV integration site family, member 16 [K01558]
- APC2 (122909947): adenomatous polyposis coli protein 2 isoform X1 [K02085]
- APC (122916772): adenomatous polyposis coli protein isoform X1 [K02085]
- CDK4 (122892356): cyclin-dependent kinase 4 isoform X1 [K02089; EC 2.7.11.22]
- CDK6 (122904813): cyclin-dependent kinase 6 [K02091; EC 2.7.11.22]
- CTNNB1 (122908975): catenin beta-1 [K02105]
- ATP6V1H (122904599): V-type proton ATPase subunit H isoform X1 [K02144]
- ATP6V1A (122908514): V-type proton ATPase catalytic subunit A isoform X1 [K02145; EC 7.1.2.2]
- ATP6V0D2 (122904469): V-type proton ATPase subunit d 2 [K02146]
- ATP6V0D1 (122911344): V-type proton ATPase subunit d 1 [K02146]
- ATP6V1B2 (122889801): V-type proton ATPase subunit B, brain isoform [K02147]
- ATP6V1B1 (122914969): V-type proton ATPase subunit B, kidney isoform [K02147]
- ATP6V1C1 (122904383): V-type proton ATPase subunit C 1 [K02148]
- ATP6V1C2 (122915312): V-type proton ATPase subunit C 2 isoform X1 [K02148]
- ATP6V1D (122893968): V-type proton ATPase subunit D [K02149]
- ATP6V1E1 (122892368): V-type proton ATPase subunit E 1 [K02150]
- ATP6V1E2 (122915667): V-type proton ATPase subunit E 2 [K02150]
- ATP6V1F (122905049): V-type proton ATPase subunit F [K02151]
- 122910634: V-type H+-transporting ATPase subunit G [K02152]
- ATP6V1G2 (122911818): V-type proton ATPase subunit G 2 [K02152]
- ATP6V1G1 (122917319): V-type proton ATPase subunit G 1 [K02152]
- ATP6V1G3 (122918172): V-type proton ATPase subunit G 3 [K02152]
- ATP6V0E1 (122892720): V-type proton ATPase subunit e 1 [K02153]
- 122900776: V-type H+-transporting ATPase subunit e [K02153]
- 122903946: V-type H+-transporting ATPase subunit e [K02153]
- ATP6V0E2 (122905196): V-type proton ATPase subunit e 2 [K02153]
- ATP6V0A2 (122903080): V-type proton ATPase 116 kDa subunit a2 [K02154]
- ATP6V0A4 (122905114): V-type proton ATPase 116 kDa subunit a [K02154]
- ATP6V0A1 (122906193): V-type proton ATPase 116 kDa subunit a1 isoform X1 [K02154]
- 122906194: V-type H+-transporting ATPase subunit a [K02154]
- TCIRG1 (122913200): V-type proton ATPase 116 kDa subunit a3 [K02154]
- ATP6V0C (122895567): V-type proton ATPase 16 kDa proteolipid subunit [K02155]
- AXIN1 (122896100): axin 1 [K02157]
- BAD (122913061): bcl2-associated agonist of cell death [K02158]
- BAX (122911843): apoptosis regulator BAX [K02159]
- CASP3 (122889990): caspase-3 [K02187; EC 3.4.22.56]
- CDK2 (122891785): cyclin-dependent kinase 2 isoform X1 [K02206; EC 2.7.11.22]
- FZD2 (122906136): frizzled 2 [K02235]
- FZD3 (122889673): frizzled 3 [K02329]
- DVL1 (122899331): segment polarity protein dishevelled [K02353]
- DVL2 (122906684): segment polarity protein dishevelled [K02353]
- DVL3 (122908751): segment polarity protein dishevelled [K02353]
- FZD4 (122912512): frizzled 4 [K02354]
- FADD (122913265): FAS-associated death domain protein isoform X1 [K02373]
- FZD8 (122892086): frizzled 5/8 [K02375]
- FZD5 (122902247): frizzled 5/8 [K02375]
- FZD6 (122904381): frizzled 6 [K02376]
- FZD7 (122902199): frizzled 1/7 [K02432]
- FZD1 (122904799): frizzled 1/7 [K02432]
- NFKB1 (122889330): nuclear factor NF-kappa-B p105 subunit isoform X1 [K02580]
- NOTCH1 (122917128): Notch 1 [K02599]
- TCF7 (122891699): transcription factor 7 isoform X1 [K02620]
- PIK3R3 (122899916): phosphatidylinositol 3-kinase regulatory subunit gamma [K02649]
- PIK3R2 (122909588): phosphatidylinositol 3-kinase regulatory subunit beta [K02649]
- PIK3R1 (122918946): phosphatidylinositol 3-kinase regulatory subunit alpha isoform X1 [K02649]
- HRAS (122913220): GTPase HRas isoform X1 [K02833]
- FZD9 (122895396): frizzled 9/10 [K02842]
- FZD10 (122901982): frizzled 9/10 [K02842]
- PSMC1 (122893994): 26S proteasome regulatory subunit 4 [K03062]
- 122898887: 26S proteasome regulatory subunit 4-like [K03062]
- GSK3B (122908538): glycogen synthase kinase-3 beta isoform X1 [K03083; EC 2.7.11.26]
- SOS2 (122894274): son of sevenless homolog 2 isoform X1 [K03099]
- SOS1 (122915138): son of sevenless homolog 1 isoform X1 [K03099]
- TBPL2 (122893317): TATA box-binding protein-like 2 [K03120]
- 122896830: TATA box-binding protein-like 1 [K03120]
- 122897956: TATA-box-binding protein [K03120]
- TBP (122902454): TATA-box-binding protein [K03120]
- TBPL1 (122906497): TATA box-binding protein-like 1 [K03120]
- TNF (122899945): tumor necrosis factor isoform X1 [K03156]
- TNFRSF1A (122892505): tumor necrosis factor receptor superfamily member 1A [K03158]
- TRADD (122911363): tumor necrosis factor receptor type 1-associated DEATH domain protein [K03171]
- TRAF3 (122894215): TNF receptor-associated factor 3 isoform X1 [K03174]
- WNT1 (122891308): wingless-type MMTV integration site family, member 1 [K03209]
- PPP2R1A (122911710): serine/threonine-protein phosphatase 2A 65 kDa regulatory subunit A alpha isoform [K03456]
- PPP2R1B (122912265): serine/threonine-protein phosphatase 2A 65 kDa regulatory subunit A beta isoform isoform X1 [K03456]
- ATP6V0B (122899872): V-type proton ATPase 21 kDa proteolipid subunit [K03661]
- ATP6AP1 (122897079): V-type proton ATPase subunit S1 [K03662]
- VWF (122892370): von Willebrand factor [K03900]
- PARD3 (122892009): partitioning defective 3 homolog isoform X1 [K04237]
- PTGER4 (122894832): prostaglandin E2 receptor EP4 subtype [K04261]
- PRKACB (122900129): cAMP-dependent protein kinase catalytic subunit beta isoform X1 [K04345; EC 2.7.11.11]
- PRKACA (122909651): cAMP-dependent protein kinase catalytic subunit alpha [K04345; EC 2.7.11.11]
- PPP2R2B (122889649): serine/threonine-protein phosphatase 2A 55 kDa regulatory subunit B beta isoform isoform X1 [K04354]
- PPP2R2A (122889741): serine/threonine-protein phosphatase 2A 55 kDa regulatory subunit B alpha isoform isoform X1 [K04354]
- PPP2R2C (122890558): protein phosphatase 2, regulatory subunit B, gamma isoform X1 [K04354]
- PPP2R2D (122901225): serine/threonine-protein phosphatase 2A 55 kDa regulatory subunit B delta isoform isoform X1 [K04354]
- EGF (122889261): pro-epidermal growth factor isoform X1 [K04357]
- EGFR (122904647): epidermal growth factor receptor [K04361; EC 2.7.10.1]
- GRB2 (122905991): growth factor receptor-bound protein 2 [K04364]
- RAF1 (122909192): RAF proto-oncogene serine/threonine-protein kinase isoform X1 [K04366; EC 2.7.11.1]
- MAP2K1 (122892965): dual specificity mitogen-activated protein kinase kinase 1 [K04368; EC 2.7.12.2]
- MAP2K2 (122909871): dual specificity mitogen-activated protein kinase kinase 2 [K04369; EC 2.7.12.2]
- MAPK3 (122895342): mitogen-activated protein kinase 3 [K04371; EC 2.7.11.24]
- MAPK1 (122903200): mitogen-activated protein kinase 1 [K04371; EC 2.7.11.24]
- PPP2CB (122889911): serine/threonine-protein phosphatase 2A catalytic subunit beta isoform [K04382; EC 3.1.3.16]
- 122891679: serine/threonine-protein phosphatase 2A catalytic subunit alpha isoform isoform X1 [K04382; EC 3.1.3.16]
- AXIN2 (122906060): axin-2 isoform X1 [K04385]
- FASLG (122918121): tumor necrosis factor ligand superfamily member 6 [K04389]
- FAS (122900656): tumor necrosis factor receptor superfamily member 6 [K04390]
- CDC42 (122899548): cell division control protein 42 homolog isoform X1 [K04393]
- 122901810: cell division control protein 42 homolog [K04393]
- CASP8 (122902190): caspase-8 isoform X1 [K04398; EC 3.4.22.61]
- TP53 (122906719): cellular tumor antigen p53 [K04451]
- AKT1 (122894172): RAC-alpha serine/threonine-protein kinase [K04456; EC 2.7.11.1]
- AKT2 (122912036): RAC-beta serine/threonine-protein kinase isoform X1 [K04456; EC 2.7.11.1]
- AKT3 (122918524): RAC-gamma serine/threonine-protein kinase isoform X1 [K04456; EC 2.7.11.1]
- CHUK (122901015): inhibitor of nuclear factor kappa-B kinase subunit alpha isoform X1 [K04467; EC 2.7.11.10]
- TCF7L1 (122915045): transcription factor 7-like 1 isoform X1 [K04490]
- TCF7L2 (122901120): transcription factor 7-like 2 isoform X1 [K04491]
- EP300 (122891583): histone acetyltransferase p300 [K04498; EC 2.3.1.48]
- CREBBP (122895878): CREB-binding protein isoform X1 [K04498; EC 2.3.1.48]
- CCND1 (122913270): G1/S-specific cyclin-D1 [K04503]
- PSEN1 (122893867): presenilin 1 [K04505; EC 3.4.23.-]
- 122915932: guanine nucleotide-binding protein G(s) subunit alpha [K04632]
- 122915933: guanine nucleotide-binding protein G(s) subunit alpha [K04632]
- THBS2 (122902545): thrombospondin-2 [K04659]
- COMP (122909568): cartilage oligomeric matrix protein [K04659]
- THBS4 (122918167): thrombospondin-4 [K04659]
- THBS3 (122918251): thrombospondin-3 isoform X1 [K04659]
- RBL1 (122916095): retinoblastoma-like protein 1 isoform X1 [K04681]
- RPS6KB1 (122906505): ribosomal protein S6 kinase beta-1 isoform X1 [K04688; EC 2.7.11.1]
- RPS6KB2 (122913186): ribosomal protein S6 kinase beta-2 isoform X1 [K04688; EC 2.7.11.1]
- IRF9 (122894438): interferon regulatory factor 9 [K04693]
- ATM (122912225): serine-protein kinase ATM isoform X1 [K04728; EC 2.7.11.1]
- RELA (122913121): transcription factor p65 [K04735]
- PDGFRB (122894113): platelet-derived growth factor receptor beta isoform X1 [K05089; EC 2.7.10.1]
- IFNAR1 (122908330): interferon alpha/beta receptor 1 [K05130]
- IFNAR2 (122908332): interferon alpha/beta receptor 2 isoform X1 [K05131]
- TLR3 (122889967): toll-like receptor 3 [K05401]
- TBK1 (122891093): serine/threonine-protein kinase TBK1 [K05410; EC 2.7.11.10]
- IRF3 (122911811): interferon regulatory factor 3 isoform X1 [K05411]
- 122916735: interferon alpha [K05414]
- 122916921: interferon alpha [K05414]
- 122916922: interferon alpha [K05414]
- 122916923: interferon alpha [K05414]
- 122916924: interferon alpha [K05414]
- 122916925: interferon alpha [K05414]
- 122916926: interferon alpha [K05414]
- 122916927: interferon alpha [K05414]
- 122916929: interferon alpha [K05414]
- 122916930: interferon alpha [K05414]
- 122916931: interferon alpha [K05414]
- 122916932: interferon alpha [K05414]
- 122916933: interferon alpha [K05414]
- 122916934: interferon alpha [K05414]
- 122916935: interferon alpha [K05414]
- 122916936: interferon alpha [K05414]
- 122916937: interferon alpha [K05414]
- 122917563: interferon alpha [K05414]
- 122917564: interferon alpha [K05414]
- IFNB1 (122916938): interferon beta [K05415]
- VEGFA (122901177): vascular endothelial growth factor A [K05448]
- MAGI1 (122909286): membrane-associated guanylate kinase, WW and PDZ domain-containing protein 1 isoform X1 [K05631]
- LAMC1 (122918605): laminin subunit gamma-1 [K05635]
- LAMB1 (122904695): laminin subunit beta-1 [K05636]
- LAMA1 (122903025): laminin subunit alpha-1 [K05637]
- LAMA2 (122906782): laminin subunit alpha-2 isoform X1 [K05637]
- FN1 (122902278): fibronectin isoform X1 [K05717]
- ITGB1 (122892401): integrin beta-1 [K05719]
- PTK2 (122904271): focal adhesion kinase 1 isoform X1 [K05725; EC 2.7.10.2]
- PXN (122903363): paxillin isoform X1 [K05760]
- TICAM1 (122909849): TIR domain-containing adapter molecule 1 [K05842]
- CREB1 (122902244): cyclic AMP-responsive element-binding protein 1 isoform X1 [K05870]
- MFNG (122891374): beta-1,3-N-acetylglucosaminyltransferase manic fringe isoform X1 [K05948; EC 2.4.1.222]
- LFNG (122895654): beta-1,3-N-acetylglucosaminyltransferase lunatic fringe [K05948; EC 2.4.1.222]
- RFNG (122905869): beta-1,3-N-acetylglucosaminyltransferase radical fringe [K05948; EC 2.4.1.222]
- JAG1 (122916264): jagged-1 [K06052]
- RBPJ (122890119): recombining binding protein suppressor of hairless isoform X1 [K06053]
- RBPJL (122916038): recombining binding protein suppressor of hairless-like protein [K06053]
- HES1 (122908812): transcription factor HES-1 [K06054]
- HES5 (122898558): transcription factor HES-5 [K06055]
- MAML2 (122912465): mastermind [K06061]
- MAML1 (122915768): mastermind [K06061]
- MAML3 (122919173): mastermind [K06061]
- HDAC1 (122899699): histone deacetylase 1 [K06067; EC 3.5.1.98]
- HDAC2 (122903407): histone deacetylase 2 isoform X1 [K06067; EC 3.5.1.98]
- 122912289: histone deacetylase 1 [K06067; EC 3.5.1.98]
- PRKCI (122908688): protein kinase C iota type isoform X1 [K06069; EC 2.7.11.13]
- CRB3 (122909819): protein crumbs homolog 3 [K06090]
- PALS1 (122893966): protein PALS1 isoform X1 [K06091]
- PATJ (122900033): inaD-like protein isoform X1 [K06092]
- PARD6G (122902788): partitioning defective 6 homolog gamma [K06093]
- PARD6A (122911337): partitioning defective 6 homolog alpha isoform X1 [K06093]
- PARD6B (122915972): partitioning defective 6 homolog beta isoform X1 [K06093]
- LLGL2 (122905987): LLGL scribble cell polarity complex component 2 isoform X1 [K06094]
- LLGL1 (122906866): lethal(2) giant larvae protein homolog 1 isoform X1 [K06094]
- COL1A2 (122904829): collagen alpha-2(I) chain [K06236]
- COL1A1 (122906585): collagen alpha-1(I) chain [K06236]
- 122897668: collagen type IV alpha [K06237]
- COL4A5 (122897670): collagen alpha-5(IV) chain isoform X1 [K06237]
- COL4A4 (122902371): collagen alpha-4(IV) chain isoform X1 [K06237]
- COL4A3 (122902372): collagen alpha-3(IV) chain [K06237]
- COL4A2 (122907241): collagen alpha-2(IV) chain [K06237]
- COL4A1 (122907242): collagen alpha-1(IV) chain [K06237]
- COL6A3 (122902449): collagen alpha-3(VI) chain isoform X1 [K06238]
- COL6A2 (122908220): collagen alpha-2(VI) chain isoform X1 [K06238]
- COL6A1 (122908221): collagen alpha-1(VI) chain [K06238]
- COL6A5 (122908954): collagen alpha-5(VI) chain isoform X1 [K06238]
- COL6A6 (122908955): collagen alpha-6(VI) chain [K06238]
- 122910132: collagen type VI alpha [K06238]
- LAMA3 (122902977): laminin subunit alpha-3 isoform X1 [K06240]
- LAMA5 (122915910): laminin subunit alpha-5 [K06240]
- LAMA4 (122903425): laminin subunit alpha-4 isoform X1 [K06241]
- LAMB2 (122909436): laminin subunit beta-2 [K06243]
- LAMB3 (122918721): laminin subunit beta-3 [K06244]
- LAMB4 (122904697): laminin subunit beta-4 [K06245]
- LAMC2 (122918607): laminin subunit gamma-2 [K06246]
- LAMC3 (122917156): laminin subunit gamma-3 [K06247]
- CHAD (122906579): chondroadherin [K06248]
- RELN (122904732): reelin isoform X1 [K06249; EC 3.4.21.-]
- SPP1 (122889430): osteopontin isoform X1 [K06250]
- VTN (122906417): vitronectin [K06251]
- TNXB (122911352): tenascin-X isoform X1 [K06252]
- TNC (122917316): tenascin isoform X1 [K06252]
- TNR (122918658): tenascin-R isoform X1 [K06252]
- TNN (122918661): tenascin-N [K06252]
- IBSP (122889433): integrin binding sialoprotein [K06253]
- ITGA2B (122906138): integrin alpha-IIb [K06476]
- ITGA1 (122894384): integrin alpha-1 [K06480]
- ITGA2 (122894367): integrin alpha-2 [K06481]
- ITGA3 (122906591): integrin alpha-3 [K06482]
- ITGA4 (122902649): integrin alpha-4 isoform X1 [K06483]
- ITGA5 (122892628): integrin alpha-5 [K06484]
- ITGA6 (122902595): integrin alpha-6 isoform X1 [K06485]
- ITGAV (122902666): integrin alpha-V [K06487]
- ITGB3 (122906101): integrin beta-3 [K06493]
- ITGB4 (122905982): integrin beta-4 isoform X1 [K06525]
- ITGA7 (122891646): integrin alpha-7 isoform X1 [K06583]
- ITGA8 (122891465): integrin alpha-8 [K06584]
- ITGA9 (122909085): integrin alpha-9 [K06585]
- ITGA10 (122900421): LOW QUALITY PROTEIN: integrin alpha-10 [K06586]
- ITGA11 (122893363): integrin alpha-11 [K06587]
- ITGB5 (122908860): integrin beta-5 [K06588]
- ITGB6 (122902527): integrin beta-6 isoform X1 [K06589]
- ITGB7 (122892137): integrin beta-7 [K06590]
- ITGB8 (122904886): integrin beta-8 isoform X1 [K06591]
- RB1 (122907082): retinoblastoma-associated protein [K06618]
- CDKN1B (122891702): cyclin-dependent kinase inhibitor 1B [K06624]
- CDKN1A (122907321): cyclin-dependent kinase inhibitor 1 [K06625]
- CCNE2 (122904429): G1/S-specific cyclin-E2 [K06626]
- CCNE1 (122911494): G1/S-specific cyclin-E1 isoform X1 [K06626]
- CCNA2 (122889168): cyclin-A2 [K06627]
- CCNA1 (122907830): cyclin-A1 isoform X1 [K06627]
- ATR (122908562): serine/threonine-protein kinase ATR isoform X1 [K06640; EC 2.7.11.1]
- MDM2 (122892405): E3 ubiquitin-protein ligase Mdm2 isoform X1 [K06643; EC 2.3.2.27]
- 122907014: MHC class I antigen [K06751]
- 122911831: MHC class I antigen [K06751]
- 122911837: MHC class I antigen [K06751]
- 122911846: MHC class I antigen [K06751]
- 122911852: MHC class I antigen [K06751]
- 122911871: MHC class I antigen [K06751]
- 122911891: MHC class I antigen [K06751]
- 122915401: MHC class I antigen [K06751]
- FOXO1 (122907042): forkhead box protein O1 [K07201]
- MTOR (122899446): serine/threonine-protein kinase mTOR [K07203; EC 2.7.11.1]
- EIF4EBP1 (122889886): eukaryotic translation initiation factor 4E-binding protein 1 [K07205]
- TSC1 (122917138): hamartin [K07206]
- TSC2 (122896129): tuberin isoform X1 [K07207]
- RHEB (122905217): GTP-binding protein Rheb [K07208]
- IKBKB (122889856): inhibitor of nuclear factor kappa-B kinase subunit beta isoform X1 [K07209; EC 2.7.11.10]
- IKBKG (122897563): NF-kappa-B essential modulator isoform X1 [K07210]
- IKBKE (122918861): inhibitor of nuclear factor kappa-B kinase subunit epsilon isoform X1 [K07211; EC 2.7.11.10]
- KRAS (122892446): GTPase KRas isoform X1 [K07827]
- 122899136: LOW QUALITY PROTEIN: GTPase NRas-like [K07828]
- NRAS (122900359): GTPase NRas [K07828]
- COL9A2 (122899811): collagen alpha-2(IX) chain [K08131]
- COL9A1 (122909583): collagen alpha-1(IX) chain [K08131]
- COL9A3 (122915847): collagen alpha-3(IX) chain [K08131]
- CSNK1A1 (122894184): casein kinase I isoform X1 [K08957; EC 2.7.11.1]
- CREB5 (122904940): cyclic AMP-responsive element-binding protein 5 isoform X1 [K09047]
- CREB3L2 (122905111): cyclic AMP-responsive element-binding protein 3-like protein 2 isoform X1 [K09048]
- CREB3L3 (122910819): cyclic AMP-responsive element-binding protein 3-like protein 3 isoform X1 [K09048]
- CREB3L1 (122912878): cyclic AMP-responsive element-binding protein 3-like protein 1 [K09048]
- CREB3 (122917481): cyclic AMP-responsive element-binding protein 3 isoform X1 [K09048]
- CREB3L4 (122918221): cyclic AMP-responsive element-binding protein 3-like protein 4 isoform X1 [K09048]
- HES2 (122898566): transcription factor HES-2 [K09087]
- HES6 (122901789): transcription cofactor HES-6 [K09087]
- HES7 (122907779): LOW QUALITY PROTEIN: transcription factor HES-7 [K09087]
- HES3 (122899381): transcription factor HES-3 [K09088]
- HES4 (122898550): transcription factor HES-4 [K09089]
- HEYL (122899796): hairy\/enhancer-of-split related with YRPW motif-like protein isoform X1 [K09091]
- HEY1 (122904496): hairy\/enhancer-of-split related with YRPW motif protein 1 isoform X1 [K09091]
- HEY2 (122906958): hairy\/enhancer-of-split related with YRPW motif protein 2 isoform X1 [K09091]
- IRF1 (122891932): interferon regulatory factor 1 [K09444]
- CCND2 (122892551): G1/S-specific cyclin-D2 isoform X1 [K10151]
- CCND3 (122908116): G1/S-specific cyclin-D3 isoform X1 [K10152]
- 122906183: tubulin gamma-2 chain [K10389]
- 122906184: tubulin gamma-1 chain [K10389]
- UBE3A (122894333): ubiquitin-protein ligase E3A isoform X1 [K10587; EC 2.3.2.26]
- UBR4 (122899513): E3 ubiquitin-protein ligase UBR4 isoform X1 [K10691; EC 2.3.2.27]
- TERT (122896200): telomerase reverse transcriptase isoform X1 [K11126; EC 2.7.7.49]
- JAK1 (122900048): tyrosine-protein kinase JAK1 [K11217; EC 2.7.10.2]
- TYK2 (122909735): non-receptor tyrosine-protein kinase TYK2 [K11219; EC 2.7.10.2]
- STAT1 (122902129): signal transducer and activator of transcription 1-alpha/beta [K11220]
- STAT2 (122891158): signal transducer and activator of transcription 2 isoform X1 [K11221]
- TADA3 (122909224): transcriptional adapter 3 [K11315]
- PPP2R3C (122894083): serine/threonine-protein phosphatase 2A regulatory subunit B'' subunit gamma [K11583]
- PPP2R3B (122896293): serine/threonine-protein phosphatase 2A regulatory subunit B'' subunit beta isoform X1 [K11583]
- PPP2R3A (122908920): serine/threonine-protein phosphatase 2A regulatory subunit B'' subunit alpha isoform X1 [K11583]
- PPP2R5C (122893443): serine/threonine-protein phosphatase 2A 56 kDa regulatory subunit gamma isoform isoform X1 [K11584]
- PPP2R5E (122893946): serine/threonine-protein phosphatase 2A 56 kDa regulatory subunit epsilon isoform isoform X1 [K11584]
- PPP2R5D (122908357): serine/threonine-protein phosphatase 2A 56 kDa regulatory subunit delta isoform [K11584]
- PPP2R5B (122913079): serine/threonine-protein phosphatase 2A 56 kDa regulatory subunit beta isoform [K11584]
- PPP2R5A (122918553): serine/threonine-protein phosphatase 2A 56 kDa regulatory subunit alpha isoform [K11584]
- CHD4 (122891659): chromodomain-helicase-DNA-binding protein 4 isoform X1 [K11643; EC 5.6.2.-]
- PTGS2 (122918633): prostaglandin G/H synthase 2 [K11987; EC 1.14.99.1]
- DLG2 (122912526): disks large homolog 2 isoform X1 [K12075]
- DLG1 (122908825): disks large homolog 1 isoform X1 [K12076]
- ISG15 (122898551): ubiquitin cross-reactive protein [K12159]
- NFX1 (122917526): transcriptional repressor NF-X1 isoform X1 [K12236]
- NHERF1 (122906012): Na(+)/H(+) exchange regulatory cofactor NHE-RF1 [K13365]
- BCAP31 (122897588): B-cell receptor-associated protein 31 [K14009]
- BAK1 (122910577): bcl-2 homologous antagonist/killer [K14021]
- OASL (122902046): 2'-5'-oligoadenylate synthase-like protein [K14608]
- 122903341: 2'-5'-oligoadenylate synthase-like protein [K14608]
- MX1 (122908279): interferon-induced GTP-binding protein Mx1 isoform X1 [K14754]
- MX2 (122908280): interferon-induced GTP-binding protein Mx2 isoform X1 [K14754]
- SCRIB (122904243): protein scribble homolog isoform X1 [K16175]
- EIF2AK2 (122915170): interferon-induced, double-stranded RNA-activated protein kinase isoform X1 [K16195; EC 2.7.11.1]
- RBL2 (122911451): retinoblastoma-like protein 2 isoform X1 [K16332]
- THBS1 (122894202): thrombospondin-1 [K16857]
- E2F1 (122916153): transcription factor E2F1 [K17454]
- PRKCZ (122899350): protein kinase C zeta type isoform X1 [K18952; EC 2.7.11.13]
- COL2A1 (122891855): collagen alpha-1(II) chain [K19719]
- NOTCH2 (122900397): Notch 2 [K20994]
- NOTCH3 (122909557): Notch 3 [K20995]
- NOTCH4 (122911276): Notch 4 [K20996]
- DLG3 (122896321): disks large homolog 3 isoform X1 [K21098]

This pathway is Human papillomavirus infection - Neogale vison (American mink).
KEGG pathway nvs05165
Class: Human Diseases > Infectious disease: viral

Human papillomavirus (HPV) is a non-enveloped, double-stranded DNA virus. HPV infect mucoal and cutaneous epithelium resulting in several types of pathologies, most notably, cervical cancer. All types of HPV share a common genomic structure and encode eight proteins: E1, E2, E4, E5, E6, and E7 (early) and L1 and L2 (late). It has been demonstrated that E1 and E2 are involved in viral transcription and replication. The functions of the E4 protein is not yet fully understood. E5, E6, and E7 act as oncoproteins. E5 inhibits the V-ATPase, prolonging EGFR signaling and thereby promoting cell proliferation. The expression of E6 and E7 not only inhibits the tumor suppressors p53 and Rb, but also alters additional signalling pathways. Among these pathways, PI3K/Akt signalling cascade plays a very important role in HPV-induced carcinogenesis. The L1 and L2 proteins form icosahedral capsids for progeny virion generation.
